Organism: Zhongshania aliphaticivorans. Proteins placed by automatic annotation (unreviewed entries).

Sub-pathway: IMP from 5-formamido-1-(5-phospho-D-ribosyl)imidazole-4-carboxamide
Step 1 of 1: IMP cyclohydrolase (EC 3.5.4.10); phosphoribosylaminoimidazolecarboxamide formyltransferase (EC 2.1.2.3). Genes: purH (IHBHHGIJ_00684, A0A5S9N6A5)
  IMP + H2O = 5-formamido-1-(5-phospho-D-ribosyl)imidazole-4-carboxamide [RHEA:18445]
  (6R)-10-formyltetrahydrofolate + 5-amino-1-(5-phospho-beta-D-ribosyl)imidazole-4-carboxamide = 5-formamido-1-(5-phospho-D-ribosyl)imidazole-4-carboxamide + (6S)-5,6,7,8-tetrahydrofolate [RHEA:22192]

Sub-pathway: N(1)-(5-phospho-D-ribosyl)glycinamide from 5-phospho-alpha-D-ribose 1-diphosphate
Step 1 of 2: amidophosphoribosyltransferase (EC 2.4.2.14). Genes: purF (IHBHHGIJ_01427, A0A5S9NCG5)
  5-phospho-beta-D-ribosylamine + L-glutamate + diphosphate = 5-phospho-alpha-D-ribose 1-diphosphate + L-glutamine + H2O [RHEA:14905]
Step 2 of 2: phosphoribosylamine--glycine ligase (EC 6.3.4.13). Genes: purD (IHBHHGIJ_00683, A0A5S9N8H5)
  5-phospho-beta-D-ribosylamine + glycine + ATP = N(1)-(5-phospho-beta-D-ribosyl)glycinamide + ADP + phosphate + H(+) [RHEA:17453]

Sub-pathway: N(2)-formyl-N(1)-(5-phospho-D-ribosyl)glycinamide from N(1)-(5-phospho-D-ribosyl)glycinamide (10-formyl THF route)
Step 1 of 1: phosphoribosylglycinamide formyltransferase 1 (EC 2.1.2.2). Genes: purN (IHBHHGIJ_00607, A0A5S9N065)
  N(1)-(5-phospho-beta-D-ribosyl)glycinamide + (6R)-10-formyltetrahydrofolate = N(2)-formyl-N(1)-(5-phospho-beta-D-ribosyl)glycinamide + (6S)-5,6,7,8-tetrahydrofolate + H(+) [RHEA:15053]

Sub-pathway: N(2)-formyl-N(1)-(5-phospho-D-ribosyl)glycinamide from N(1)-(5-phospho-D-ribosyl)glycinamide (formate route)
Step 1 of 1: phosphoribosylglycinamide formyltransferase 2 (EC 6.3.1.21). Genes: purT (IHBHHGIJ_00118, A0A5S9N7Z5)
  N(1)-(5-phospho-beta-D-ribosyl)glycinamide + formate + ATP = N(2)-formyl-N(1)-(5-phospho-beta-D-ribosyl)glycinamide + ADP + phosphate + H(+) [RHEA:24829]

Sub-pathway: 5-amino-1-(5-phospho-D-ribosyl)imidazole from N(2)-formyl-N(1)-(5-phospho-D-ribosyl)glycinamide
Step 1 of 2: phosphoribosylformylglycinamidine synthase (EC 6.3.5.3). Genes: purL (IHBHHGIJ_01438, A0A5S9QQJ2)
  N(2)-formyl-N(1)-(5-phospho-beta-D-ribosyl)glycinamide + L-glutamine + ATP + H2O = 2-formamido-N(1)-(5-O-phospho-beta-D-ribosyl)acetamidine + L-glutamate + ADP + phosphate + H(+) [RHEA:17129]
Step 2 of 2: phosphoribosylformylglycinamidine cyclo-ligase (EC 6.3.3.1). Genes: purM (IHBHHGIJ_00608, A0A5S9N1I4)
  2-formamido-N(1)-(5-O-phospho-beta-D-ribosyl)acetamidine + ATP = 5-amino-1-(5-phospho-beta-D-ribosyl)imidazole + ADP + phosphate + H(+) [RHEA:23032]

Sub-pathway: 5-amino-1-(5-phospho-D-ribosyl)imidazole-4-carboxylate from 5-amino-1-(5-phospho-D-ribosyl)imidazole (N5-CAIR route)
Step 1 of 2: 5-(carboxyamino)imidazole ribonucleotide synthase (EC 6.3.4.18). Genes: purK (IHBHHGIJ_00201, A0A5S9N743)
  5-amino-1-(5-phospho-beta-D-ribosyl)imidazole + hydrogencarbonate + ATP = 5-carboxyamino-1-(5-phospho-D-ribosyl)imidazole + ADP + phosphate + 2 H(+) [RHEA:19317]
Step 2 of 2: 5-(carboxyamino)imidazole ribonucleotide mutase (EC 5.4.99.18). Genes: purE (IHBHHGIJ_00202, A0A5S9N750)
  5-carboxyamino-1-(5-phospho-D-ribosyl)imidazole + H(+) = 5-amino-1-(5-phospho-D-ribosyl)imidazole-4-carboxylate [RHEA:13193]

Sub-pathway: 5-amino-1-(5-phospho-D-ribosyl)imidazole-4-carboxamide from 5-amino-1-(5-phospho-D-ribosyl)imidazole-4-carboxylate
Step 1 of 2: phosphoribosylaminoimidazolesuccinocarboxamide synthase (EC 6.3.2.6). Genes: purC (IHBHHGIJ_00957, A0A5S9N9X7)
  5-amino-1-(5-phospho-D-ribosyl)imidazole-4-carboxylate + L-aspartate + ATP = (2S)-2-[5-amino-1-(5-phospho-beta-D-ribosyl)imidazole-4-carboxamido]succinate + ADP + phosphate + 2 H(+) [RHEA:22628]
Step 2 of 2: adenylosuccinate lyase (EC 4.3.2.2). Genes: purB (IHBHHGIJ_01614, A0A5S9NWG5)
  N(6)-(1,2-dicarboxyethyl)-AMP = fumarate + AMP [RHEA:16853]
  (2S)-2-[5-amino-1-(5-phospho-beta-D-ribosyl)imidazole-4-carboxamido]succinate = 5-amino-1-(5-phospho-beta-D-ribosyl)imidazole-4-carboxamide + fumarate [RHEA:23920]

Sub-pathway: formate from 10-formyl-5,6,7,8-tetrahydrofolate
Step 1 of 1: formyltetrahydrofolate deformylase (EC 3.5.1.10). Genes: purU (IHBHHGIJ_01866, A0A5S9NJ64)
  (6R)-10-formyltetrahydrofolate + H2O = (6S)-5,6,7,8-tetrahydrofolate + formate + H(+) [RHEA:19833]

Pathway: IMP biosynthesis via de novo pathway (purine metabolism) in Zhongshania aliphaticivorans.
